# Vesicle trafficking > ER export trafficking > protein cargo receptor activities > membrane protein cargo receptor (CNIH)

Organism: Avicennia marina
Source: MapMan bin assignment (PLAZA 5.0)

Genes assigned to this bin (5):
- MSTRG.10831
- MSTRG.25555
- MSTRG.20750
- MSTRG.12051
- MSTRG.1932

Identifier: 22.1.2.2
Parent bin: Vesicle trafficking > ER export trafficking > protein cargo receptor activities
